One subsystem of Pitalicum (Penicillium-GEMs), a genome-scale metabolic model of Penicillium italicum: 3 reactions and 4 genes.
The model file names no subsystems; reactions are grouped by the subsystem or pathway that their identifiers have in BiGG, VMH, KEGG or MetaCyc, so a group may be only a fragment of its pathway.

reaction | equation | compartment | EC | gene rule | PMID
no name ENZRXN66-19673 | H2O + NAD+ + L-4-hydroxyglutamate semialdehyde -> 2 H+ + NADH + erythro-4-hydroxy-L-glutamate | CCO-CYTOSOL | - | KGO69259.1 or KGO76534.1 | -
no name ENZRXN66-19782 | erythro-4-hydroxy-L-glutamate + 2-oxoglutarate <-> 4-hydroxy-2-oxoglutarate + L-glutamate | CCO-CYTOSOL | - | KGO69636.1 | -
no name ENZRXN-19513 | 4-hydroxy-2-oxoglutarate <-> glyoxylate + pyruvate | CCO-CYTOSOL | - | KGO74189.1 | -

Genes: KGO74189.1, KGO69636.1, KGO69259.1, KGO76534.1

Subsystem: trans-4-hydroxy-L-proline degradation I